Glucan Metabolism in Croceicoccus marinus E4A9
Subsystem of EMBL GEMs Croceicoccus marinus E4A9, a genome-scale metabolic model of Croceicoccus marinus E4A9. It holds 5 reactions and 3 genes.
The model file names no subsystems; reactions are grouped by the subsystem or pathway that their identifiers have in BiGG, VMH, KEGG or MetaCyc, so a group may be only a fragment of its pathway.

- 3 H2O + Beta-1,3/1,4-glucan (Barley, n=4, Glc beta1->3,4 Glc) → 4 D-Glucose in the cytosol. Glucan hydrolysis by beta-1,4- and beta-1,3 glucosidase, encoded by WP_066844598.1 or WP_066850592.1.
- 5 H2O + Beta-1,3/1,4-glucan (Barley, n=6, Glc beta1->3,4 Glc) → 6 D-Glucose in the cytosol. Glucan hydrolysis by beta-1,4- and beta-1,3 glucosidase, encoded by WP_066844598.1 or WP_066850592.1.
- 249 H2O + Beta-1,3/1,4-glucan (Barley, n=1500, Glc beta1->3,4 Glc) → 250 Beta-1,3/1,4-glucan (Barley, n=6, Glc beta1->3,4 Glc) in the extracellular space. Glucan hydrolysis by beta-1,4- and beta-1,3 glucosidase, encoded by WP_066850719.1.
- 309 H2O + Beta-1,3/1,4-glucan (Barley, n=1500, Glc beta1->3,4 Glc) → 180 Beta-1,3/1,4-glucan (Barley, n=4, Glc beta1->3,4 Glc) + 130 Beta-1,3/1,4-glucan (Barley, n=6, Glc beta1->3,4 Glc) in the extracellular space. Glucan hydrolysis by beta-1,4- and beta-1,3 glucosidase, encoded by WP_066850719.1.
- 374 H2O + Beta-1,3/1,4-glucan (Barley, n=1500, Glc beta1->3,4 Glc) → 375 Beta-1,3/1,4-glucan (Barley, n=4, Glc beta1->3,4 Glc) in the extracellular space. Glucan hydrolysis by beta-1,4- and beta-1,3 glucosidase, encoded by WP_066850719.1.

Genes: WP_066844598.1, WP_066850592.1, WP_066850719.1